One subsystem of Corynebacterium-Pseudopelargi (paromita98/RECONSTRUCTION-OF-GENOME-SCALE-METABOLIC-MODEL), a genome-scale metabolic model of Corynebacterium pseudopelargi: 21 reactions.

- Acetyl-CoA + Butyryl-CoA <=> CoA + 3-Oxohexanoyl-CoA in the cytosol. butanoyl-CoA:acetyl-CoA C-butanoyltransferase (EC 2.3.1.16, 2.3.1.9), no gene assigned.
- NAD + (S)-Hydroxyhexanoyl-CoA <=> H+ + NADH + 3-Oxohexanoyl-CoA in the cytosol. (S)-Hydroxyhexanoyl-CoA:NAD+ oxidoreductase (EC 1.1.1.35), no gene assigned.
- NAD + (S)-3-Hydroxybutyryl-CoA <=> H+ + NADH + Acetoacetyl-CoA in the cytosol. (S)-3-Hydroxybutanoyl-CoA:NAD+ oxidoreductase (EC 1.1.1.35), no gene assigned.
- 3-Hydroxypropanoyl-CoA <=> H2O + Acrylyl-CoA in the cytosol. 3-Hydroxypropionyl-CoA hydro-lyase (EC 4.2.1.116), no gene assigned.
- NAD + (S)-3-Hydroxyhexadecanoyl-CoA <=> H+ + NADH + 3-Oxopalmitoyl-CoA in the cytosol. (S)-3-Hydroxyhexadecanoyl-CoA:NAD+ oxidoreductase (EC 1.1.1.35), no gene assigned.
- NAD + (S)-3-Hydroxydodecanoyl-CoA <=> H+ + NADH + 3-Oxododecanoyl-CoA in the cytosol. (S)-3-Hydroxydodecanoyl-CoA:NAD+ oxidoreductase (EC 1.1.1.35), no gene assigned.
- NAD + (S)-Hydroxydecanoyl-CoA <=> H+ + NADH + 3-Oxodecanoyl-CoA in the cytosol. (S)-Hydroxydecanoyl-CoA:NAD+ oxidoreductase (EC 1.1.1.35), no gene assigned.
- NAD + (S)-Hydroxyoctanoyl-CoA <=> H+ + NADH + 3-Oxooctanoyl-CoA in the cytosol. (S)-Hydroxyoctanoyl-CoA:NAD+ oxidoreductase (EC 1.1.1.35), no gene assigned.
- NAD + 3alpha,7alpha,24-Trihydroxy-5beta-cholestanoyl-CoA <=> H+ + NADH + 3alpha,7alpha-Dihydroxy-5beta-24-oxocholestanoyl-CoA in the cytosol. 3alpha,7alpha,24-trihydroxy-5beta-cholestanoyl-CoA:NAD+ oxidoreductase (EC 1.1.1.35), no gene assigned.
- NAD + 3alpha,7alpha,12alpha,24-Tetrahydroxy-5beta-cholestanoyl-CoA <=> H+ + NADH + 3alpha,7alpha,12alpha-Trihydroxy-5beta-24-oxocholestanoyl-CoA in the cytosol. 3alpha,7alpha,12alpha,24-tetrahydroxy-5beta-cholestanoyl-CoA:NAD+ oxidoreductase (EC 1.1.1.35), no gene assigned.
- NAD + (24R,25R)-3alpha,7alpha,12alpha,24-Tetrahydroxy-5beta-cholestan-26- oyl-CoA <=> H+ + NADH + 3alpha,7alpha,12alpha-Trihydroxy-5beta-24-oxocholestanoyl-CoA in the cytosol. 3alpha,7alpha,12alpha,24-tetrahydroxy-5beta-cholestanoyl-CoA:NAD+ oxidoreductase (EC 1.1.1.35), no gene assigned.
- NAD + (Hydroxymethylphenyl)succinyl-CoA <=> H+ + NADH + Benzoylsuccinyl-CoA in the cytosol. (3S)-3-Hydroxyacyl-CoA:NAD+ oxidoreductase (EC 1.1.1.35), no gene assigned.
- H+ + NADH + 3-Oxoadipyl-CoA => NAD + (3S)-3-Hydroxyadipyl-CoA in the cytosol. (S)-3-hydroxyacyl-CoA:NAD+ oxidoreductase (EC 1.1.1.35), no gene assigned.
- NAD + (S)-3-Hydroxyacyl-CoA <=> H+ + NADH + 3-Oxoacyl-CoA in the cytosol. (3S)-3-Hydroxyacyl-CoA:NAD+ oxidoreductase (EC 1.1.1.35), no gene assigned.
- H+ + NADH + 3-Oxotetradecanoyl-CoA => NAD + (S)-3-Hydroxytetradecanoyl-CoA in the cytosol. (S)-3-Hydroxytetradecanoyl-CoA:NAD+ oxidoreductase (EC 1.1.1.35), no gene assigned.
- NAD + 3-Hydroxy-OPC8-CoA <=> H+ + NADH + 3-Oxo-OPC8-CoA in the cytosol. rxn07680 (EC 1.1.1.35), no gene assigned.
- NAD + 3-Hydroxy-OPC6-CoA <=> H+ + NADH + 3-Oxo-OPC6-CoA in the cytosol. rxn07684 (EC 1.1.1.35), no gene assigned.
- NAD + 3-Hydroxy-OPC4-CoA <=> H+ + NADH + 3-Oxo-OPC4-CoA in the cytosol. rxn07688 (EC 1.1.1.35), no gene assigned.
- NAD + 3-Hydroxy-5-methylhex-4-enoyl-CoA <=> H+ + NADH + 5-Methyl-3-oxo-4-hexenoyl-CoA in the cytosol. 3-hydroxy-5-methylhex-4-enoyl-CoA:NAD+ oxidoreductase (EC 1.1.1.35), no gene assigned.
- NAD + (S)-3-Hydroxyoctadecanoyl-CoA => H+ + NADH + 3-Oxostearoyl-CoA in the cytosol. 3-hydroxyacyl-CoA dehydrogenase (3-oxooctadecanoyl-CoA) (EC 1.1.1.35), no gene assigned.
- NAD + (2R)-3-hydroxy-2-methylpropanoate <=> H+ + NADH + (2S)-2-methyl-3-oxopropanoate in the cytosol. 3-Hydroxy-2-methylpropanoate:NAD+ oxidoreductase (EC 1.1.1.35), no gene assigned.

Subsystem: fatty acid beta-oxidation I